Heparin biosynthesis in Anabas testudineus

Class: Glycan metabolism. Proteins placed by automatic annotation (unreviewed entries).

Member: heparosan-N-sulfate-glucuronate 5-epimerase (EC 5.1.3.17). Genes: ENSATEG00000029034.2 (A0A7N5ZPT1)
  [heparosan-N-sulfate](n) = [heparan-N-sulfate](n) [RHEA:20197]
Member: [heparan sulfate]-glucosamine N-sulfotransferase (EC 2.8.2.8). Genes: ENSATEG00000008340.3 (A0A3Q1HVZ0)
  alpha-D-glucosaminyl-[heparan sulfate](n) + 3'-phosphoadenylyl sulfate = N-sulfo-alpha-D-glucosaminyl-[heparan sulfate](n) + adenosine 3',5'-bisphosphate + 2 H(+) [RHEA:21980]
Other members. Genes: ENSATEG00000006096.3 (A0A3Q1HMS5), NDST3 (A0A3Q1J6B0)
